Porphyrin and chlorophyll metabolism in unclassified Ruminococcaceae (metagenomic species pangenome msp_0632)
Subsystem of Gut microbiome atlas model msp_0632, a genome-scale metabolic model of unclassified Ruminococcaceae (metagenomic species pangenome msp_0632). It holds 17 reactions.
The model file names no subsystems; reactions are grouped by the subsystem or pathway that their identifiers have in BiGG, VMH, KEGG or MetaCyc, so a group may be only a fragment of its pathway.

- 2 5-Aminolevulinate → 2 H2O + H+ + Porphobilinogen in the cytosol. 5-Aminolevulinate hydro-lyase(adding 5-aminolevulinate and (EC 4.2.1.24), no gene assigned.
- H2O + 4 Porphobilinogen → 4 NH3 + Hydroxymethylbilane in the cytosol. Porphobilinogen ammonia-lyase (polymerizing) (EC 2.5.1.61, 4.3.1.8), no gene assigned.
- Hydroxymethylbilane ⇌ H2O + UroporphyrinogenIII in the cytosol. Hydroxymethylbilane hydro-lyase(cyclizing) (EC 4.2.1.75), no gene assigned.
- 4 H+ + UroporphyrinogenIII ⇌ 4 CO2 + CoproporphyrinogenIII in the cytosol. Uroporphyrinogen-III carboxy-lyase (EC 4.1.1.37), no gene assigned.
- 2 S-Adenosyl-L-methionine + CoproporphyrinogenIII ⇌ 2 CO2 + 2 L-Methionine + ProtoporphyrinogenIX + 2 5'-Deoxyadenosine in the cytosol. coproporphyrinogen-III:S-adenosyl-L-methionine (EC 1.3.99.22), no gene assigned.
- Protoporphyrin + Fe2+ → Heme + 2 H+ in the cytosol. Protoporphyrin ferro-lyase (EC 4.99.1.1), no gene assigned.
- 5-Aminolevulinate ⇌ L-Glutamate1-semialdehyde in the cytosol. (S)-4-Amino-5-oxopentanoate 4,5-aminomutase (EC 5.4.3.8), no gene assigned.
- NADPH + H+ + L-Glutamyl-tRNA-Glu ⇌ NADP + L-Glutamate1-semialdehyde + tRNA-Glu in the cytosol. L-glutamate-semialdehyde: NADP+ (EC 1.2.1.70), no gene assigned.
- ATP + L-Glutamate + H+ + tRNA-Glu → PPi + AMP + L-Glutamyl-tRNA-Glu in the cytosol. L-Glutamate:tRNA(Glu) ligase (AMP-forming) (EC 6.1.1.17, 6.1.1.24), no gene assigned.
- H2O + alpha-Ribazole 5'-phosphate → Phosphate + H+ + alpha-Ribazole in the cytosol. alpha-ribazole 5-phosphate phosphatase (EC 3.1.3.73), no gene assigned.
- 4 H+ + UroporphyrinogenI ⇌ 4 CO2 + CoproporphyrinogenI in the cytosol. Uroporphyrinogen I carboxy-lyase (EC 4.1.1.37), no gene assigned.
- Cobalt-precorrin 2 → 2 H+ + Co2+ + Sirohydrochlorin in the cytosol. sirohydrochlorin cobalt-lyase (EC 4.99.1.3), no gene assigned.
- NADP + Chlorophyllide → NADPH + H+ + Divinyl chlorophyllide a in the cytosol. chlorophyllide-a:NADP+ oxidoreductase (EC 1.3.1.75), no gene assigned.
- NADP + Protochlorophyllide → NADPH + H+ + Divinylprotochlorophyllide in the cytosol. chlorophyllide-a:NADP+ oxidoreductase (EC 1.3.1.75), no gene assigned.
- ATP + Cbl ⇌ Calomide + Triphosphate in the cytosol. cob(I)alamin adenosyltransferase (EC 2.5.1.17), no gene assigned.
- Triphosphate + Adenosyl cobyrinate diamide → ATP + Cob(I)yrinate diamide in the cytosol. ATP:cob(I)yrinic acid-a,c-diamide Cobeta-adenosyltransferase (EC 2.5.1.17), no gene assigned.
- Triphosphate + Adenosyl cobinamide → ATP + Cobinamide in the cytosol. ATP:cobinamide Cobeta-adenosyltransferase (EC 2.5.1.17), no gene assigned.